A KEGG organism pathway
Organism: Mycolicibacterium smegmatis MC2 155 (Prokaryotes > Bacteria > Actinomycetota > Mycolicibacterium)
Projected from a reference pathway through KEGG orthologs, so not all of it need apply to this organism.

## Reaction sequence 1
1) L-Aspartate => Iminoaspartate. L-Aspartate + Oxygen <=> Iminoaspartate + Hydrogen peroxide (R00481, EC 1.4.3.16). Catalysed by L-aspartate oxidase: LJ00_15910.
2) Iminoaspartate => Quinolinate. Quinolinate + 2 H2O + Orthophosphate <=> Iminoaspartate + Glycerone phosphate (R04292, EC 2.5.1.72). Catalysed by quinolinate synthase: LJ00_15905.
3) Quinolinate => Nicotinate D-ribonucleotide. Nicotinate D-ribonucleotide + Diphosphate + CO2 <=> Quinolinate + 5-Phospho-alpha-D-ribose 1-diphosphate (R03348, EC 2.4.2.19). Catalysed by nicotinate-nucleotide pyrophosphorylase (carboxylating): LJ00_15915.
4) Nicotinate D-ribonucleotide <=> Deamino-NAD+. ATP + Nicotinate D-ribonucleotide <=> Diphosphate + Deamino-NAD+ (R03005, EC 2.7.7.18). Catalysed by nicotinate-nucleotide adenylyltransferase: LJ00_22670.
5) Deamino-NAD+ => NAD+. ATP + Deamino-NAD+ + L-Glutamine + H2O <=> AMP + Diphosphate + NAD+ + L-Glutamate (R00257, EC 6.3.5.1). Catalysed by NAD+ synthase (glutamine-hydrolysing): nadE (LJ00_22835).

## Further reactions
* Maleic acid <=> Fumarate (R01087, EC 5.2.1.1). Catalysed by maleate isomerase: LJ00_06575, LJ00_12420, LJ00_19835, LJ00_22800.
* 2,6-Dihydroxypyridine => 2,3,6-Trihydroxypyridine. 2,6-Dihydroxypyridine + Oxygen + NADH + H+ <=> 2,3,6-Trihydroxypyridine + NAD+ + H2O (R04130, EC 1.14.13.10). Catalysed by 2,6-dihydroxypyridine 3-monooxygenase: LJ00_32075.
* Succinate semialdehyde => Succinate. Succinate semialdehyde + NAD+ + H2O <=> Succinate + NADH + H+ (R00713, EC 1.2.1.16). Catalysed by succinate-semialdehyde dehydrogenase / glutarate-semialdehyde dehydrogenase: LJ00_02890, LJ00_12385, LJ00_14965, LJ00_27380, LJ00_29235, LJ00_31900, LJ00_33120.
* Succinate semialdehyde => Succinate. Succinate semialdehyde + NADP+ + H2O <=> Succinate + NADPH + H+ (R00714, EC 1.2.1.16, 1.2.1.79). Catalysed by succinate-semialdehyde dehydrogenase / glutarate-semialdehyde dehydrogenase: LJ00_02890, LJ00_12385, LJ00_14965, LJ00_27380, LJ00_29235, LJ00_31900, LJ00_33120.
* Nicotinate D-ribonucleotide <=> Nicotinate. Nicotinate D-ribonucleotide + Diphosphate + ADP + Orthophosphate <=> Nicotinate + 5-Phospho-alpha-D-ribose 1-diphosphate + ATP + H2O + H+ (R01724, EC 6.3.4.21). Catalysed by nicotinate phosphoribosyltransferase: LJ00_24285.
* Nicotinate D-ribonucleotide => Nicotinate D-ribonucleoside. Nicotinate D-ribonucleotide + H2O <=> Nicotinate D-ribonucleoside + Orthophosphate (R03346, EC 3.1.3.5). Catalysed by 5'-nucleotidase: LJ00_12195; 5'/3'-nucleotidase: LJ00_33700.
* Nicotinate D-ribonucleoside <=> Nicotinate. Nicotinate D-ribonucleoside + Orthophosphate <=> Nicotinate + alpha-D-Ribose 1-phosphate + H+ (R02295, EC 2.4.2.1). Catalysed by purine-nucleoside phosphorylase: LJ00_08495.
* Deamino-NAD+ => Nicotinate D-ribonucleotide. Deamino-NAD+ + H2O <=> AMP + Nicotinate D-ribonucleotide (R03004, EC 3.6.1.22, 3.6.1.9). Catalysed by NAD+ diphosphatase: LJ00_09720; nucleoside triphosphate diphosphatase: LJ00_26795.
* Nicotinamide => Nicotinate. Nicotinamide + H2O <=> Nicotinate + Ammonia (R01268, EC 3.5.1.19). Catalysed by nicotinamidase/pyrazinamidase: LJ00_32160.
* NAD+ => Nicotinamide D-ribonucleotide. NAD+ + H2O <=> AMP + Nicotinamide D-ribonucleotide (R00103, EC 3.6.1.22, 3.6.1.9). Catalysed by NAD+ diphosphatase: LJ00_09720; nucleoside triphosphate diphosphatase: LJ00_26795.
* Nicotinamide D-ribonucleotide <=> NAD+. ATP + Nicotinamide D-ribonucleotide <=> Diphosphate + NAD+ (R00137, EC 2.7.7.18). Catalysed by nicotinate-nucleotide adenylyltransferase: LJ00_22670.
* NAD+ => NADP+. ATP + NAD+ <=> ADP + NADP+ (R00104, EC 2.7.1.23). Catalysed by NAD+ kinase: ppnK (LJ00_18630).
* NAD+ <=> NADP+. NADPH + NAD+ <=> NADP+ + NADH (R00112, EC 1.6.1.1). Catalysed by NAD(P) transhydrogenase: LJ00_13665.
* NAD+ => Nicotinamide. NAD+ + Histone N6-acetyl-L-lysine + H2O <=> Nicotinamide + Histone-L-lysine + O-Acetyl-ADP-ribose + H+ (R10633, EC 2.3.1.286). Catalysed by NAD-dependent protein deacetylase/lipoamidase: LJ00_25595.
* NAD+ => Nicotinamide. NAD+ + Protein N6-acetyl-L-lysine + H2O <=> Nicotinamide + Protein lysine + O-Acetyl-ADP-ribose + H+ (R10634, EC 2.3.1.286). Catalysed by NAD-dependent protein deacetylase/lipoamidase: LJ00_25595.
* NAD+ <=> NADP+. NADPH + NAD+ + H+ <=> NADP+ + NADH + H+ (R13176, EC 7.1.1.1). Catalysed by proton-translocating NAD(P)+ transhydrogenase subunit alpha: LJ00_00555, LJ00_00760, LJ00_00765, LJ00_20380; proton-translocating NAD(P)+ transhydrogenase subunit beta: pntB (LJ00_00550), LJ00_00755, pntB (LJ00_20375).
* Nicotinamide D-ribonucleotide => Nicotinate D-ribonucleotide. Nicotinamide D-ribonucleotide + H2O <=> Nicotinate D-ribonucleotide + Ammonia (R02322, EC 3.5.1.42). Catalysed by nicotinamide-nucleotide amidase: LJ00_13395.
* Nicotinamide D-ribonucleotide => Nicotinamide-beta-riboside. Nicotinamide D-ribonucleotide + H2O <=> Nicotinamide-beta-riboside + Orthophosphate (R02323, EC 3.1.3.5). Catalysed by 5'-nucleotidase: LJ00_12195; 5'/3'-nucleotidase: LJ00_33700.
* Nicotinamide-beta-riboside <=> Nicotinamide. Nicotinamide-beta-riboside + Orthophosphate <=> Nicotinamide + alpha-D-Ribose 1-phosphate (R02294, EC 2.4.2.1). Catalysed by purine-nucleoside phosphorylase: LJ00_08495.

Name of this pathway: Nicotinate and nicotinamide metabolism - Mycolicibacterium smegmatis MC2 155
KEGG pathway msb00760
Class: Metabolism > Metabolism of cofactors and vitamins

## Modules complete in this genome
* NAD biosynthesis, aspartate => quinolinate => NAD (M00115)
